Valine, leucine and isoleucine degradation in Virgibacillus alimentarius J18T
Subsystem of EMBL GEMs Virgibacillus alimentarius J18T, a genome-scale metabolic model of Virgibacillus alimentarius J18T. It holds 7 reactions and 8 genes.
The model file names no subsystems; reactions are grouped by the subsystem or pathway that their identifiers have in BiGG, VMH, KEGG or MetaCyc, so a group may be only a fragment of its pathway.

1. 3-hydroxyacyl-CoA dehydratase (3-hydroxyisobutyryl-CoA) (mitochondria) (ECOAH12), EC 4.2.1.17
   H2O + 2-Methylprop-2-enoyl-CoA -> (S)-3-Hydroxyisobutyryl-CoA  (cytosol)

2. 2 Methylprop 2 enoyl CoA  2 Methylbut 2 enoyl CoA (ECOAH9ir), EC 4.2.1.17
   H2O + Trans-2-Methylbut-2-enoyl-CoA <-> (S)-3-Hydroxy-2-methylbutyryl-CoA  (cytosol)
   Genes: WP_029266185.1 or WP_029268536.1

3. 3 hydroxyacyl CoA dehydrogenase  2 Methylacetoacetyl CoA (HACD9), EC 1.1.1.35
   NAD+ + (S)-3-Hydroxy-2-methylbutyryl-CoA <-> H+ + NADH + 2-Methyl-3-acetoacetyl-CoA  (cytosol)
   Genes: WP_029268781.1

4. 2-Methylacetyl-CoA thiolase (MACCOAT), EC 2.3.1.9
   CoA + 2-Methyl-3-acetoacetyl-CoA -> Acetyl-CoA + Propanoyl-CoA  (cytosol)
   Genes: WP_029268779.1

5. 2-oxoisovalerate dehydrogenase (acylating; 4-methyl-2-oxopentaoate) (OIVD1r), EC 1.2.1.25
   4-Methyl-2-oxopentanoate + CoA + NAD+ -> CO2 + NADH + Isovaleryl-CoA  (cytosol)
   Genes: WP_029269838.1 and WP_029269840.1 and WP_029269842.1 and WP_029269844.1

6. 2-oxoisovalerate dehydrogenase (acylating; 3-methyl-2-oxobutanoate) (OIVD2), EC 1.2.1.25
   3-Methyl-2-oxobutanoate + CoA + NAD+ -> CO2 + NADH + Isobutyryl-CoA  (cytosol)
   Genes: WP_029269838.1 and WP_029269840.1 and WP_029269842.1 and WP_029269844.1

7. 2-oxoisovalerate dehydrogenase (acylating; 3-methyl-2-oxopentanoate) (OIVD3), EC 1.2.1.25
   (S)-3-Methyl-2-oxopentanoate + CoA + NAD+ -> CO2 + NADH + 2-Methylbutanoyl-CoA  (cytosol)
   Genes: WP_029269838.1 and WP_029269840.1 and WP_029269842.1 and WP_029269844.1

Genes: WP_029266185.1, WP_029268536.1, WP_029268781.1, WP_029268779.1, WP_029269838.1, WP_029269840.1, WP_029269842.1, WP_029269844.1